Putative Transporters in Hydrogenophaga palleronii NBRC 102513
Subsystem of EMBL GEMs Hydrogenophaga palleronii NBRC 102513, a genome-scale metabolic model of Hydrogenophaga palleronii NBRC 102513. It holds 4 reactions and 1 gene.
The model file names no subsystems; reactions are grouped by the subsystem or pathway that their identifiers have in BiGG, VMH, KEGG or MetaCyc, so a group may be only a fragment of its pathway.

reaction | equation | compartment | EC | gene rule | PMID
GALCTt2r: D-galactarte transport via proton symport, reversible | D-Galactarate [extracellular space] + H+ [extracellular space] <-> D-Galactarate [cytosol] + H+ [cytosol] | several | - | - | -
GLCRt2r: D-glucarate transport via proton symport, reversible | D-Glucarate [extracellular space] + H+ [extracellular space] <-> D-Glucarate [cytosol] + H+ [cytosol] | several | - | - | -
HCINNMt2r: 3-hydroxycinnamic acid transport via proton symport, reversible | 3-hydroxycinnamic acid [extracellular space] + H+ [extracellular space] <-> 3-hydroxycinnamic acid [cytosol] + H+ [cytosol] | several | - | WP_084360403.1 | -
HPPPNt2r: 3-(3-hydroxyphenyl)propionate transport via proton symport, reversible | 3-(3-hydroxy-phenyl)propionate [extracellular space] + H+ [extracellular space] <-> 3-(3-hydroxy-phenyl)propionate [cytosol] + H+ [cytosol] | several | - | WP_084360403.1 | -